Organism: Rhodanobacter glycinis. Proteins placed by automatic annotation (unreviewed entries).

Sub-pathway: CDP-diacylglycerol from sn-glycerol 3-phosphate
Step 1 of 3: glycerol-3-phosphate 1-O-acyltransferase (EC 2.3.1.15). Genes: plsB (SAMN05192579_104167, A0A1I4AYU4), plsB (EAH88_03195, A0A502CFW8)
  sn-glycerol 3-phosphate + an acyl-CoA = a 1-acyl-sn-glycero-3-phosphate + CoA [RHEA:15325]
Step 3 of 3: phosphatidate cytidylyltransferase (EC 2.7.7.41). Genes: SAMN05192579_109106 (A0A1I4DNE9), EAH88_05260 (A0A502CBF1)
  a 1,2-diacyl-sn-glycero-3-phosphate + CTP + H(+) = a CDP-1,2-diacyl-sn-glycerol + diphosphate [RHEA:16229]

Pathway: CDP-diacylglycerol biosynthesis (phospholipid metabolism) in Rhodanobacter glycinis.
